# Glutathione metabolism - Paraburkholderia phenoliruptrix
KEGG pathway bpx00480
Organism: Paraburkholderia phenoliruptrix (Prokaryotes > Bacteria > Betaproteobacteria > Paraburkholderia)
The steps and any description are KEGG's general ones. This genome's genes are matched to them by orthology.
Class: Metabolism > Metabolism of other amino acids

Glutathione biosynthesis, glutamate => glutathione (module M00118, complete in this genome)
Step 1: L-Glutamate => gamma-L-Glutamyl-L-cysteine. ATP + L-Glutamate + L-Cysteine <=> ADP + Orthophosphate + gamma-L-Glutamyl-L-cysteine (R00894, EC 6.3.2.2). Catalysed by glutamate---cysteine ligase: BUPH_03895, BUPH_04148; glutamate---cysteine ligase / carboxylate-amine ligase: BUPH_03872.
Step 2: gamma-L-Glutamyl-L-cysteine => Glutathione. ATP + gamma-L-Glutamyl-L-cysteine + Glycine <=> ADP + Orthophosphate + Glutathione (R00497, EC 6.3.2.3). Catalysed by glutathione synthase: BUPH_04149.

Further reactions
* 5-Oxoproline => L-Glutamate. ATP + 5-Oxoproline + 2 H2O <=> ADP + Orthophosphate + L-Glutamate (R00251, EC 3.5.2.9). Catalysed by 5-oxoprolinase (ATP-hydrolysing) subunit A: BUPH_03699; 5-oxoprolinase (ATP-hydrolysing) subunit B: BUPH_03697; 5-oxoprolinase (ATP-hydrolysing) subunit C: BUPH_03698.
* Glutathione => Glutathione disulfide. Hydrogen peroxide + 2 Glutathione <=> Glutathione disulfide + 2 H2O (R00274, EC 1.11.1.9). Catalysed by glutathione peroxidase: BUPH_02752.
* Glutathione => Cys-Gly + L-Glutamate. Glutathione + H2O <=> Cys-Gly + L-Glutamate (R00494, EC 3.4.19.13). Catalysed by gamma-glutamyltranspeptidase / glutathione hydrolase: BUPH_00891, BUPH_03488, BUPH_03049.
* Cys-Gly => Glycine + L-Cysteine. Cys-Gly + H2O <=> L-Cysteine + Glycine (R00899, EC 3.4.11.1, 3.4.11.2). Catalysed by leucyl aminopeptidase: BUPH_05442; aminopeptidase N: BUPH_03269, BUPH_00241.
* Glutathione + L-Amino acid => (5-L-Glutamyl)-L-amino acid + Cys-Gly. Glutathione + L-Amino acid <=> Cys-Gly + (5-L-Glutamyl)-L-amino acid (R01262, EC 2.3.2.2). Catalysed by gamma-glutamyltranspeptidase / glutathione hydrolase: BUPH_00891, BUPH_03488, BUPH_03049.
* RX + Glutathione => R-S-Glutathione. RX + Glutathione <=> Halide + R-S-Glutathione (R03522, EC 2.5.1.18). Catalysed by glutathione S-transferase: BUPH_02015, BUPH_00668, BUPH_08124, BUPH_08125, BUPH_02144, BUPH_05131, BUPH_03508, BUPH_05394, BUPH_03692, BUPH_04488, BUPH_06563, BUPH_06138.
* R-S-Glutathione => R-S-Cysteinylglycine + L-Glutamate. R-S-Glutathione + H2O <=> R-S-Cysteinylglycine + L-Glutamate (R03916, EC 2.3.2.2). Catalysed by gamma-glutamyltranspeptidase / glutathione hydrolase: BUPH_00891, BUPH_03488, BUPH_03049.
* R-S-Cysteinylglycine => S-Substituted L-cysteine + Glycine. R-S-Cysteinylglycine + H2O <=> S-Substituted L-cysteine + Glycine (R04951, EC 3.4.11.1, 3.4.11.2). Catalysed by leucyl aminopeptidase: BUPH_05442; aminopeptidase N: BUPH_03269, BUPH_00241.
* Glutathione <=> Cys-Gly + 5-Oxoproline (R11861, EC 4.3.2.7). Catalysed by glutathione-specific gamma-glutamylcyclotransferase: BUPH_03504.
* Glutathione => Glutathione disulfide. 2 Glutathione + ROOH <=> Glutathione disulfide + H2O + ROH (R12578, EC 1.11.1.27). Catalysed by glutaredoxin/glutathione-dependent peroxiredoxin: BUPH_06642, BUPH_03631.
* NADP+ => NADPH. Isocitrate + NADP+ <=> 2-Oxoglutarate + CO2 + NADPH + H+ (R00267, EC 1.1.1.42). Catalysed by isocitrate dehydrogenase: BUPH_01121, BUPH_03350.
* NADP+ => NADPH. 6-Phospho-D-gluconate + NADP+ <=> D-Ribulose 5-phosphate + CO2 + NADPH + H+ (R01528, EC 1.1.1.44). Catalysed by 6-phosphogluconate dehydrogenase: BUPH_00202, BUPH_05858.
* NADP+ => NADPH. beta-D-Glucose 6-phosphate + NADP+ <=> D-Glucono-1,5-lactone 6-phosphate + NADPH + H+ (R02736, EC 1.1.1.363, 1.1.1.49). Catalysed by glucose-6-phosphate 1-dehydrogenase: BUPH_06128, BUPH_05400, BUPH_01272.
* Putrescine => Spermidine. S-Adenosylmethioninamine + Putrescine <=> 5'-Methylthioadenosine + Spermidine (R01920, EC 2.5.1.16). Catalysed by spermidine synthase: BUPH_03564.
* Cadaverine => Aminopropylcadaverine. S-Adenosylmethioninamine + Cadaverine <=> 5'-Methylthioadenosine + Aminopropylcadaverine (R08359, EC 2.5.1.16). Catalysed by spermidine synthase: BUPH_03564.

Modules complete in this genome
* Glutathione biosynthesis, glutamate => glutathione (M00118)
